WRKY81 targets
Solanum lycopersicum, PlantRegMap

Transcription factor gene: Solyc09g015770.2
Product: WRKY transcription factor 81
Method: promoter scan with the factor's binding motif, no further support

Genes with the motif in their promoter (331):
ABCC7, ABCG16, AGO5, CCS, EDS1, ERF-J1, GAL83, LAX3, LecRK, MED20, MLO, PHO1a, RPL3, RPL37, SAP13, SCOA, Solyc00g005160.1, Solyc00g005490.1, Solyc00g007060.2, Solyc00g010540.1, Solyc00g015760.1, Solyc00g015770.1, Solyc00g017750.1, Solyc00g021490.1, Solyc00g025520.1,
Solyc00g056180.1, Solyc00g074830.1, Solyc00g085370.1, Solyc00g097760.1, Solyc00g324530.1, Solyc01g005110.2, Solyc01g005850.1, Solyc01g008780.2, Solyc01g010190.2, Solyc01g010450.1, Solyc01g012610.1, Solyc01g013780.1, Solyc01g013840.1, Solyc01g014030.1, Solyc01g016570.1, Solyc01g016880.1, Solyc01g016910.1, Solyc01g017040.1, Solyc01g017930.1, Solyc01g018050.1, Solyc01g020320.2, Solyc01g021660.1, Solyc01g034140.1, Solyc01g049800.1, Solyc01g058040.1,
Solyc01g058620.1, Solyc01g065780.1, Solyc01g065790.1, Solyc01g066400.1, Solyc01g067120.2, Solyc01g073860.2, Solyc01g079690.2, Solyc01g080590.2, Solyc01g080760.2, Solyc01g088840.1, Solyc01g089890.2, Solyc01g090680.2, Solyc01g091110.2, Solyc01g091610.1, Solyc01g095820.2, Solyc01g096930.2, Solyc01g096980.1, Solyc01g096990.2, Solyc01g097540.2, Solyc01g097890.2, Solyc01g099680.2, Solyc01g100390.2, Solyc01g103610.2, Solyc01g103890.2, Solyc01g105180.2,
Solyc01g106400.2, Solyc01g107590.2, Solyc01g108150.2, Solyc01g108960.1, Solyc01g111800.2, Solyc01g111920.2, Solyc02g021080.1, Solyc02g032370.1, Solyc02g036270.2, Solyc02g043900.1, Solyc02g050180.2, Solyc02g068820.1, Solyc02g069250.2, Solyc02g070290.2, Solyc02g071410.2, Solyc02g071470.2, Solyc02g071970.1, Solyc02g072200.1, Solyc02g077960.1, Solyc02g079730.2, Solyc02g080920.1, Solyc02g082910.2, Solyc02g087980.2, Solyc02g088480.2, Solyc02g089660.1,
Solyc02g089730.1, Solyc02g090610.1, Solyc02g091000.2, Solyc02g091960.2, Solyc02g092900.1, Solyc02g093120.2, Solyc03g005130.1, Solyc03g005220.2, Solyc03g006220.2, Solyc03g006720.1, Solyc03g006990.1, Solyc03g013410.1, Solyc03g013560.1, Solyc03g026270.1, Solyc03g033770.1, Solyc03g046240.1, Solyc03g051730.1, Solyc03g058610.1, Solyc03g065090.1, Solyc03g065130.1, Solyc03g065140.1, Solyc03g071790.1, Solyc03g071800.1, Solyc03g081270.1, Solyc03g083680.1,
Solyc03g093040.2, Solyc03g093960.1, Solyc03g094160.2, Solyc03g095180.2, Solyc03g095550.1, Solyc03g096750.1, Solyc03g097630.2, Solyc03g113940.2, Solyc03g114880.1, Solyc03g114890.2, Solyc03g115280.1, Solyc03g116230.2, Solyc03g116780.2, Solyc03g117060.2, Solyc03g117490.2, Solyc03g120110.2, Solyc03g120600.2, Solyc03g120630.2, Solyc03g121190.2, Solyc03g123780.2, Solyc03g124030.2, Solyc04g007320.1, Solyc04g008290.2, Solyc04g009930.1, Solyc04g011480.2,
Solyc04g014650.2, Solyc04g015210.2, Solyc04g015910.1, Solyc04g018080.2, Solyc04g018240.1, Solyc04g024700.2, Solyc04g025450.1, Solyc04g025620.1, Solyc04g025780.1, Solyc04g040090.2, Solyc04g050490.2, Solyc04g053060.2, Solyc04g072790.1, Solyc04g074160.1, Solyc04g077430.2, Solyc04g078280.2, Solyc04g079250.2, Solyc04g079680.2, Solyc04g080700.2, Solyc04g081540.2, Solyc04g081570.2, Solyc05g006000.2, Solyc05g007260.2, Solyc05g007790.2, Solyc05g009760.1,
Solyc05g013300.1, Solyc05g016680.1, Solyc05g024500.2, Solyc05g025540.1, Solyc05g026500.1, Solyc05g046000.2, Solyc05g051860.2, Solyc05g052500.2, Solyc05g052980.2, Solyc06g007420.1, Solyc06g007870.2, Solyc06g010230.2, Solyc06g016770.2, Solyc06g019150.1, Solyc06g019160.1, Solyc06g030570.2, Solyc06g043210.1, Solyc06g043340.1, Solyc06g043350.1, Solyc06g048670.2, Solyc06g051430.2, Solyc06g051920.2, Solyc06g060700.1, Solyc06g060780.2, Solyc06g063170.2,
Solyc06g068480.2, Solyc06g068520.2, Solyc06g069320.2, Solyc06g071230.2, Solyc06g072650.1, Solyc06g073590.2, Solyc06g074300.2, Solyc06g075300.1, Solyc06g075310.2, Solyc06g075500.2, Solyc06g082660.2, Solyc07g006680.1, Solyc07g007200.2, Solyc07g009510.1, Solyc07g014740.2, Solyc07g017650.2, Solyc07g018180.1, Solyc07g032190.1, Solyc07g042650.1, Solyc07g042760.1, Solyc07g044830.2, Solyc07g047920.1, Solyc07g049450.2, Solyc07g052110.2, Solyc07g053340.2,
Solyc07g053960.2, Solyc07g054980.1, Solyc07g055390.1, Solyc07g056600.1, Solyc07g061870.1, Solyc07g061930.1, Solyc07g063680.2, Solyc07g065960.1, Solyc08g005810.1, Solyc08g006680.2, Solyc08g007050.1, Solyc08g008570.1, Solyc08g014240.2, Solyc08g041770.2, Solyc08g048050.1, Solyc08g061330.1, Solyc08g061400.1, Solyc08g062330.2, Solyc08g062440.1, Solyc08g065440.2, Solyc08g065510.1, Solyc08g065740.1, Solyc08g066270.1, Solyc08g067390.2, Solyc08g074820.1,
Solyc08g074930.1, Solyc08g076010.2, Solyc08g080180.1, Solyc08g080560.1, Solyc08g082220.1, Solyc09g008820.2, Solyc09g011400.1, Solyc09g011670.2, Solyc09g012020.1, Solyc09g014470.1, Solyc09g014760.2, Solyc09g016930.1, Solyc09g018530.1, Solyc09g018820.1, Solyc09g055580.1, Solyc09g056460.1, Solyc09g057750.1, Solyc09g059300.1, Solyc09g061260.1, Solyc09g061310.2, Solyc09g065510.2, Solyc09g065720.2, Solyc09g072520.1, Solyc09g075680.1, Solyc09g082290.2,
Solyc09g089690.2, Solyc09g089790.2, Solyc09g089810.1, Solyc09g092420.1, Solyc10g007850.2, Solyc10g008720.2, Solyc10g012150.1, Solyc10g017860.1, Solyc10g018840.1, Solyc10g037920.1, Solyc10g044700.1, Solyc10g044750.1, Solyc10g044870.1, Solyc10g045060.1, Solyc10g045690.1, Solyc10g046910.1, Solyc10g050440.1, Solyc10g054730.1, Solyc10g054940.1, Solyc10g055230.1, Solyc10g062300.1, Solyc10g074600.1, Solyc10g081670.1, Solyc10g083110.1, Solyc10g086380.1,
Solyc11g005220.1, Solyc11g005520.1, Solyc11g005550.1, Solyc11g011610.1, Solyc11g011620.1, Solyc11g017190.1, Solyc11g020210.1, Solyc11g030380.1, Solyc11g039420.1, Solyc11g042620.1, Solyc11g043210.1, Solyc11g061850.1, Solyc11g067340.1, Solyc11g069210.1, Solyc11g072570.1, Solyc11g073010.1, Solyc12g005580.1, Solyc12g008640.1, Solyc12g010870.1, Solyc12g019540.1, Solyc12g035410.1, Solyc12g035600.1, Solyc12g044370.1, Solyc12g056610.1, Solyc12g056830.1,
Solyc12g062290.1, Solyc12g087860.1, Solyc12g088020.1, Solyc12g097080.1, ST1, SYR1
